A KEGG organism pathway
Organism: Hymenobacter weizhouensis (Prokaryotes > Bacteria > Bacteroidota > Hymenobacter)
Projected from a reference pathway through KEGG orthologs, so not all of it need apply to this organism.
Only part of this genome's gene assignments is listed here.

Reactions
  15-cis-Phytoene => all-trans-Phytofluene. 15-cis-Phytoene + Acceptor <=> all-trans-Phytofluene + Reduced acceptor (R09692, EC 1.3.99.28, 1.3.99.29, 1.3.99.31). Catalysed by phytoene desaturase: crtI (OIS53_08305).
  all-trans-Phytofluene => all-trans-zeta-Carotene. all-trans-Phytofluene + Acceptor <=> all-trans-zeta-Carotene + Reduced acceptor (R04787, EC 1.3.99.28, 1.3.99.29, 1.3.99.31). Catalysed by phytoene desaturase: crtI.
  all-trans-zeta-Carotene => all-trans-Neurosporene. all-trans-zeta-Carotene + Reduced acceptor + Oxygen <=> all-trans-Neurosporene + 2 H2O + Acceptor (R04798, EC 1.3.99.26, 1.3.99.28, 1.3.99.31). Catalysed by phytoene desaturase: crtI.
  all-trans-Neurosporene => Lycopene. all-trans-Neurosporene + Reduced acceptor + Oxygen <=> Lycopene + Acceptor + 2 H2O (R04800, EC 1.3.99.26, 1.3.99.31). Catalysed by phytoene desaturase: crtI.

This pathway is Carotenoid biosynthesis - Hymenobacter weizhouensis.
KEGG pathway hyu00906
Class: Metabolism > Metabolism of terpenoids and polyketides
